A KEGG organism pathway
Organism: Thermococcus eurythermalis (Prokaryotes > Archaea > Methanobacteriota > Thermococcus)
The steps and any description are KEGG's general ones. This genome's genes are matched to them by orthology.

[Reactions]
* L-Aspartate <=> D-Aspartate (R00491, EC 5.1.1.13). Catalysed by aspartate racemase: TEU_09335, TEU_09400.
* D-Glutamine => D-Glutamate. D-Glutamine + H2O <=> D-Glutamate + Ammonia (R01579, EC 3.5.1.2). Catalysed by phosphoribosylformylglycinamidine synthase subunit PurQ / glutaminase: TEU_00695.

This pathway is D-Amino acid metabolism - Thermococcus eurythermalis.
KEGG pathway teu00470
Class: Metabolism > Metabolism of other amino acids
